Thiamine diphosphate biosynthesis in Serinibacter arcticus

Class: Cofactor biosynthesis. Proteins placed by automatic annotation (unreviewed entries).

Sub-pathway: thiamine diphosphate from thiamine phosphate
Step 1 of 1: thiamine-phosphate kinase (EC 2.7.4.16). Genes: thiL (C8046_00385, A0A2U1ZR28), thiL (SERN_1885, A0A4Z1E0V8)
  thiamine phosphate + ATP = thiamine diphosphate + ADP [RHEA:15913]
